Achn037211 targets
Actinidia chinensis, PlantRegMap

Method: promoter scan with the factor's binding motif, no further support

Genes with the motif in their promoter (2162):
Achn243001, Achn034901, Achn330571, Achn018781, Achn093961, Achn304311, Achn006601, Achn088711, Achn247781, Achn158111, Achn176891, Achn081111, Achn211031, Achn152491, Achn017181, Achn263571, Achn011041, Achn330721, Achn355841, Achn294331, Achn327301, Achn033151, Achn355361, Achn067261, Achn219511,
Achn205771, Achn357741, Achn074731, Achn292631, Achn347161, Achn327761, Achn043141, Achn107801, Achn224181, Achn313691, Achn258921, Achn369361, Achn316341, Achn340961, Achn009271, Achn356941, Achn348141, Achn390891, Achn068181, Achn015961, Achn269401, Achn201291, Achn116681, Achn383611, Achn200861,
Achn380541, Achn247861, Achn339451, Achn022801, Achn232621, Achn283321, Achn149041, Achn068131, Achn002541, Achn003741, Achn243021, Achn096701, Achn013421, Achn212991, Achn002301, Achn249541, Achn149991, Achn288331, Achn192741, Achn139711, Achn243861, Achn169821, Achn067121, Achn027561, Achn196551,
Achn339861, Achn114351, Achn112501, Achn057701, Achn166701, Achn339201, Achn136451, Achn049241, Achn045761, Achn263101, Achn317601, Achn145861, Achn134091, Achn168281, Achn232881, Achn354961, Achn381321, Achn310141, Achn320881, Achn377771, Achn036781, Achn049771, Achn204681, Achn302341, Achn368641,
Achn213891, Achn290251, Achn227891, Achn236091, Achn387251, Achn003411, Achn127061, Achn130121, Achn045411, Achn043811, Achn096471, Achn228951, Achn159371, Achn222321, Achn049601, Achn366101, Achn208101, Achn347191, Achn188421, Achn351321, Achn326081, Achn091961, Achn098971, Achn067131, Achn106491,
Achn200661, Achn387491, Achn154221, Achn228361, Achn015471, Achn273131, Achn266601, Achn208661, Achn222441, Achn327511, Achn304571, Achn381071, Achn130451, Achn345461, Achn050601, Achn044201, Achn287881, Achn123771, Achn048941, Achn279601, Achn240851, Achn175661, Achn035931, Achn263861, Achn051571,
Achn346111, Achn116151, Achn138621, Achn283521, Achn186761, Achn293921, Achn306931, Achn273801, Achn264451, Achn347061, Achn269931, Achn003851, Achn148951, Achn299621, Achn061291, Achn218911, Achn385461, Achn236351, Achn309191, Achn291841, Achn221141, Achn131931, Achn269211, Achn371441, Achn194211,
Achn277531, Achn179341, Achn346001, Achn366141, Achn171831, Achn067411, Achn232941, Achn358091, Achn314501, Achn370321, Achn353101, Achn319761, Achn365831, Achn357171, Achn327011, Achn089881, Achn097871, Achn375731, Achn284631, Achn143031, Achn371291, Achn187631, Achn041311, Achn288111, Achn386911,
Achn362971, Achn379391, Achn281441, Achn093111, Achn362961, Achn351541, Achn089961, Achn083701, Achn188021, Achn151601, Achn334051, Achn032031, Achn369421, Achn359361, Achn296021, Achn276681, Achn368711, Achn212331, Achn284091, Achn343961, Achn248941, Achn295061, Achn271321, Achn011711, Achn108201,
Achn003991, Achn005961, Achn317551, Achn250411, Achn351171, Achn296701, Achn017141, Achn385741, Achn208791, Achn184151, Achn014751, Achn224681, Achn369801, Achn068631, Achn221531, Achn180941, Achn035601, Achn149861, Achn123261, Achn259311, Achn007721, Achn282211, Achn282941, Achn115401, Achn266381,
Achn051141, Achn111781, Achn086471, Achn249791, Achn222051, Achn339411, Achn187141, Achn214101, Achn139211, Achn077581, Achn074301, Achn024161, Achn133601, Achn337751, Achn103111, Achn242461, Achn336601, Achn385891, Achn320221, Achn077421, Achn346861, Achn358141, Achn312061, Achn226661, Achn055481,
Achn302641, Achn137581, Achn113181, Achn187051, Achn029761, Achn078511, Achn314891, Achn209871, Achn103871, Achn190801, Achn183551, Achn216441, Achn180141, Achn236941, Achn071001, Achn384371, Achn124551, Achn131641, Achn334101, Achn054331, Achn333411, Achn013181, Achn294281, Achn338781, Achn000801,
Achn365841, Achn092781, Achn206931, Achn058191, Achn361811, Achn212431, Achn138891, Achn098391, Achn073671, Achn088091, Achn200561, Achn101661, Achn321451, Achn076251, Achn027521, Achn286681, Achn187751, Achn034501, Achn198791, Achn376931, Achn050861, Achn072821, Achn368801, Achn082441, Achn221631,
Achn121141, Achn048451, Achn067171, Achn024131, Achn265791, Achn160531, Achn325851, Achn196251, Achn369171, Achn223551, Achn214601, Achn355061, Achn168821, Achn384691, Achn122991, Achn045981, Achn366071, Achn300231, Achn378691, Achn010141, Achn064631, Achn180221, Achn368771, Achn016211, Achn097081,
Achn036951, Achn163481, Achn245161, Achn104291, Achn025171, Achn387951, Achn353651, Achn174291, Achn091581, Achn233821, Achn094611, Achn161031, Achn261261, Achn175491, Achn201771, Achn081991, Achn188441, Achn226341, Achn021631, Achn264181, Achn379381, Achn078181, Achn102421, Achn111141, Achn194821,
Achn233211, Achn063121, Achn364611, Achn092341, Achn342771, Achn093921, Achn328591, Achn331451, Achn356441, Achn036861, Achn221161, Achn252301, Achn121781, Achn348871, Achn155171, Achn189901, Achn359101, Achn344781, Achn004751, Achn064091, Achn243041, Achn362861, Achn361961, Achn345751, Achn278101,
Achn322771, Achn029131, Achn365651, Achn069851, Achn271431, Achn215691, Achn121561, Achn075831, Achn258371, Achn064381, Achn205801, Achn337091, Achn141431, Achn166671, Achn191251, Achn007181, Achn204941, Achn288161, Achn257741, Achn320891, Achn244191, Achn057191, Achn114021, Achn098281, Achn067151,
Achn225001, Achn255591, Achn298711, Achn174281, Achn235611, Achn195391, Achn005171, Achn120121, Achn303331, Achn165421, Achn163731, Achn389811, Achn094561, Achn021611, Achn231451, Achn369831, Achn369781, Achn357811, Achn269261, Achn288501, Achn157861, Achn134721, Achn053161, Achn113861, Achn165921,
Achn362581, Achn198891, Achn002511, Achn159421, Achn131491, Achn234291, Achn107241, Achn047681, Achn210671, Achn267891, Achn136491, Achn048911, Achn378371, Achn103631, Achn117511, Achn164391, Achn133991, Achn073351, Achn214801, Achn302721, Achn235461, Achn191881, Achn285321, Achn154181, Achn388131,
Achn279491, Achn336921, Achn095141, Achn158451, Achn002341, Achn146401, Achn342131, Achn014431, Achn139351, Achn323541, Achn207771, Achn159321, Achn295761, Achn353741, Achn300291, Achn097601, Achn140951, Achn372351, Achn064401, Achn092421, Achn278571, Achn118011, Achn053941, Achn305561, Achn007891,
Achn054941, Achn130251, Achn353381, Achn062581, Achn158511, Achn008981, Achn015551, Achn093291, Achn112191, Achn062001, Achn255181, Achn283961, Achn124051, Achn241701, Achn378121, Achn353311, Achn379951, Achn374441, Achn272561, Achn038071, Achn004531, Achn227611, Achn360751, Achn362711, Achn059461,
Achn037271, Achn322631, Achn316291, Achn270671, Achn159631, Achn255341, Achn045181, Achn365801, Achn091231, Achn118271, Achn320901, Achn068621, Achn070451, Achn127081, Achn193941, Achn076841, Achn373991, Achn100341, Achn199411, Achn007421, Achn336081, Achn053611, Achn081561, Achn147161, Achn186741,
Achn099001, Achn180751, Achn150691, Achn261091, Achn367541, Achn098621, Achn262281, Achn127831, Achn061751, Achn178041, Achn029981, Achn275871, Achn250851, Achn346761, Achn166531, Achn305431, Achn354731, Achn268761, Achn312581, Achn087721, Achn019431, Achn301861, Achn322431, Achn100691, Achn336721,
Achn094061, Achn000011, Achn335071, Achn181131, Achn300421, Achn013771, Achn097791, Achn120671, Achn213951, Achn072461, Achn372031, Achn000551, Achn236131, Achn234551, Achn154261, Achn224921, Achn256541, Achn229641, Achn028751, Achn105761, Achn237931, Achn159441, Achn167951, Achn224581, Achn147151,
Achn150541, Achn222531, Achn320531, Achn006261, Achn317741, Achn103731, Achn085091, Achn230131, Achn079781, Achn203511, Achn251571, Achn071621, Achn124811, Achn093251, Achn180041, Achn239261, Achn298761, Achn058241, Achn371131, Achn139531, Achn163621, Achn387161, Achn303031, Achn242281, Achn224661,
Achn016651, Achn381771, Achn000401, Achn303421, Achn036561, Achn338511, Achn277601, Achn171921, Achn372881, Achn118511, Achn301401, Achn383751, Achn078451, Achn198301, Achn080961, Achn108341, Achn258821, Achn308181, Achn364141, Achn005361, Achn108571, Achn284871, Achn337251, Achn300851, Achn130371,
Achn305021, Achn195011, Achn189231, Achn338491, Achn035771, Achn367611, Achn360001, Achn212491, Achn117781, Achn173481, Achn050341, Achn213091, Achn297081, Achn130221, Achn207031, Achn251671, Achn204151, Achn216541, Achn162011, Achn244331, Achn370611, Achn176331, Achn231061, Achn323931, Achn339431,
Achn165531, Achn291581, Achn203221, Achn362271, Achn296581, Achn203851, Achn053481, Achn300991, Achn033851, Achn239921, Achn201461, Achn226871, Achn361531, Achn229461, Achn239891, Achn092751, Achn180931, Achn032211, Achn247501, Achn097321, Achn052361, Achn096791, Achn202511, Achn365111, Achn077751,
Achn089731, Achn095851, Achn334801, Achn269191, Achn366171, Achn120041, Achn061731, Achn299811, Achn187571, Achn364521, Achn288871, Achn034131, Achn375801, Achn187091, Achn326951, Achn147331, Achn331561, Achn132581, Achn003951, Achn152221, Achn198741, Achn341841, Achn173081, Achn314511, Achn063491,
Achn089941, Achn100731, Achn033011, Achn309871, Achn141391, Achn116931, Achn281431, Achn306681, Achn068961, Achn334691, Achn297491, Achn247671, Achn119711, Achn010991, Achn204171, Achn273171, Achn114311, Achn015261, Achn255611, Achn366701, Achn163591, Achn228611, Achn340001, Achn109371, Achn262041,
Achn385421, Achn204351, Achn289471, Achn330931, Achn328581, Achn275661, Achn188891, Achn115661, Achn204471, Achn038351, Achn122621, Achn018341, Achn063971, Achn382041, Achn300301, Achn125731, Achn208041, Achn178741, Achn219031, Achn258511, Achn084261, Achn313461, Achn171171, Achn279271, Achn316331,
Achn057861, Achn366011, Achn150531, Achn298661, Achn119181, Achn200311, Achn340271, Achn173531, Achn243331, Achn096801, Achn138531, Achn070511, Achn212201, Achn073041, Achn186331, Achn125161, Achn280661, Achn374941, Achn281381, Achn270721, Achn313191, Achn311441, Achn150601, Achn309821, Achn330811,
Achn173591, Achn285901, Achn337001, Achn279931, Achn240171, Achn371841, Achn054701, Achn018631, Achn226361, Achn173911, Achn157161, Achn126191, Achn158431, Achn079841, Achn348651, Achn356961, Achn035681, Achn178381, Achn211201, Achn234711, Achn247071, Achn296721, Achn309181, Achn063981, Achn354991,
Achn182951, Achn344871, Achn261541, Achn299571, Achn008401, Achn276841, Achn312251, Achn056661, Achn001601, Achn316051, Achn172491, Achn125301, Achn200271, Achn130731, Achn344771, Achn161021, Achn198991, Achn188721, Achn126121, Achn216411, Achn347201, Achn270581, Achn260491, Achn033571, Achn328151,
Achn089051, Achn039951, Achn006921, Achn371431, Achn007261, Achn344031, Achn361161, Achn073391, Achn254461, Achn050671, Achn253941, Achn203071, Achn109181, Achn255571, Achn182241, Achn185761, Achn366481, Achn370741, Achn093421, Achn049551, Achn361851, Achn274871, Achn207021, Achn283611, Achn363651,
Achn232681, Achn103381, Achn133841, Achn309261, Achn329461, Achn235121, Achn022341, Achn175791, Achn022291, Achn349021, Achn080231, Achn330331, Achn082011, Achn280221, Achn377231, Achn041981, Achn239021, Achn098911, Achn045151, Achn264711, Achn247531, Achn021811, Achn227391, Achn112021, Achn138601,
Achn254781, Achn264441, Achn345761, Achn095501, Achn050581, Achn370261, Achn051941, Achn133131, Achn261451, Achn283401, Achn132351, Achn172761, Achn247361, Achn211251, Achn132051, Achn131691, Achn205811, Achn153931, Achn068121, Achn128461, Achn162831, Achn277391, Achn028791, Achn132731, Achn120001,
Achn171751, Achn225461, Achn229991, Achn385181, Achn344201, Achn073031, Achn029071, Achn290951, Achn310601, Achn209451, Achn295791, Achn193051, Achn159601, Achn159391, Achn244321, Achn279871, Achn300221, Achn005681, Achn091311, Achn363411, Achn128271, Achn016451, Achn212721, Achn368091, Achn303511,
Achn063421, Achn028341, Achn034571, Achn223831, Achn227631, Achn119441, Achn135761, Achn344721, Achn172071, Achn072451, Achn020161, Achn124911, Achn367661, Achn315851, Achn051551, Achn362851, Achn373271, Achn157631, Achn098421, Achn200011, Achn149931, Achn246161, Achn362661, Achn171961, Achn083071,
Achn236231, Achn232241, Achn314001, Achn247581, Achn082031, Achn019541, Achn217651, Achn247491, Achn172201, Achn008971, Achn307981, Achn315891, Achn125521, Achn159181, Achn111301, Achn170971, Achn351251, Achn385361, Achn213241, Achn038541, Achn331481, Achn328091, Achn116131, Achn002721, Achn267751,
Achn092191, Achn354551, Achn128531, Achn058521, Achn384211, Achn362941, Achn197891, Achn132331, Achn297881, Achn254191, Achn226471, Achn189511, Achn242311, Achn368651, Achn045821, Achn025531, Achn226881, Achn190731, Achn244511, Achn230961, Achn346431, Achn310031, Achn007941, Achn102161, Achn299671,
Achn135311, Achn346321, Achn390151, Achn054181, Achn015091, Achn174701, Achn173001, Achn186541, Achn098351, Achn098401, Achn260251, Achn141901, Achn053701, Achn192361, Achn242601, Achn342971, Achn331191, Achn286321, Achn100721, Achn289631, Achn340621, Achn141371, Achn296811, Achn152461, Achn272791,
Achn202211, Achn110751, Achn038641, Achn341151, Achn111811, Achn224151, Achn118391, Achn110971, Achn303721, Achn148691, Achn080141, Achn070421, Achn282871, Achn315841, Achn145671, Achn372291, Achn353511, Achn169721, Achn171291, Achn365451, Achn237331, Achn195331, Achn051641, Achn109341, Achn243821,
Achn319181, Achn304391, Achn373831, Achn018451, Achn091271, Achn246341, Achn021871, Achn005121, Achn238871, Achn116551, Achn383921, Achn128971, Achn211161, Achn272651, Achn383661, Achn337171, Achn247991, Achn296451, Achn144931, Achn309961, Achn245911, Achn128331, Achn157521, Achn341461, Achn129071,
Achn225051, Achn346891, Achn152891, Achn329711, Achn322761, Achn065751, Achn337711, Achn377621, Achn257841, Achn088031, Achn057661, Achn248951, Achn068471, Achn131801, Achn329971, Achn379781, Achn390361, Achn257781, Achn109331, Achn354851, Achn052091, Achn046441, Achn315011, Achn311591, Achn047971,
Achn144651, Achn305721, Achn044131, Achn249591, Achn327141, Achn136501, Achn028911, Achn044771, Achn204051, Achn189711, Achn380381, Achn379591, Achn276561, Achn106941, Achn225251, Achn224061, Achn177841, Achn287001, Achn128611, Achn366671, Achn066141, Achn163771, Achn210231, Achn144971, Achn176281,
Achn328791, Achn294351, Achn186181, Achn087041, Achn295981, Achn281791, Achn189321, Achn289051, Achn380851, Achn060981, Achn146081, Achn212051, Achn386821, Achn078621, Achn307891, Achn189071, Achn344321, Achn084001, Achn135431, Achn063461, Achn319541, Achn216361, Achn367851, Achn219391, Achn344221,
Achn308951, Achn350431, Achn095471, Achn280981, Achn341361, Achn371761, Achn172571, Achn073551, Achn298751, Achn294301, Achn143911, Achn305531, Achn167261, Achn026461, Achn057051, Achn248241, Achn104981, Achn141281, Achn172991, Achn031281, Achn142141, Achn144901, Achn084161, Achn012601, Achn308381,
Achn282721, Achn051311, Achn021051, Achn240861, Achn051561, Achn062771, Achn246911, Achn150991, Achn316411, Achn052411, Achn162881, Achn300661, Achn113931, Achn049361, Achn298871, Achn199581, Achn341711, Achn156801, Achn115111, Achn303161, Achn130771, Achn029371, Achn120271, Achn055171, Achn186151,
Achn235491, Achn372461, Achn320521, Achn363001, Achn089561, Achn250591, Achn161321, Achn353991, Achn040571, Achn083621, Achn111381, Achn348491, Achn104031, Achn376031, Achn263961, Achn005321, Achn259681, Achn290961, Achn320391, Achn073821, Achn039801, Achn337991, Achn305371, Achn049381, Achn260481,
Achn170351, Achn319531, Achn003871, Achn017411, Achn122571, Achn111031, Achn019981, Achn051231, Achn171481, Achn091181, Achn159051, Achn007361, Achn161681, Achn130581, Achn329191, Achn352861, Achn088661, Achn122201, Achn017391, Achn175701, Achn159061, Achn198701, Achn066721, Achn116301, Achn316121,
Achn061171, Achn080051, Achn210341, Achn281991, Achn001351, Achn077401, Achn214011, Achn132321, Achn230301, Achn339711, Achn295291, Achn365621, Achn151511, Achn299211, Achn389371, Achn166511, Achn309291, Achn032681, Achn229481, Achn294601, Achn257141, Achn271161, Achn321941, Achn159001, Achn313221,
Achn115471, Achn130431, Achn080131, Achn140191, Achn108901, Achn070751, Achn085421, Achn343071, Achn145451, Achn373771, Achn071191, Achn353561, Achn224211, Achn045051, Achn229451, Achn282711, Achn054111, Achn043401, Achn298931, Achn036351, Achn303621, Achn388411, Achn347081, Achn007691, Achn150221,
Achn052131, Achn278971, Achn303741, Achn176601, Achn295311, Achn137091, Achn210561, Achn090191, Achn227421, Achn185311, Achn081711, Achn209821, Achn096071, Achn241551, Achn139371, Achn256331, Achn266431, Achn359631, Achn326991, Achn083691, Achn117081, Achn339831, Achn234351, Achn009191, Achn024361,
Achn281461, Achn149941, Achn019551, Achn336911, Achn013301, Achn384851, Achn124661, Achn086941, Achn279591, Achn307481, Achn265651, Achn238551, Achn064521, Achn124041, Achn251831, Achn155331, Achn071731, Achn229951, Achn254911, Achn293521, Achn034121, Achn255141, Achn010561, Achn356801, Achn008291,
Achn043351, Achn321901, Achn307961, Achn121301, Achn224801, Achn287301, Achn157361, Achn054601, Achn293261, Achn362011, Achn133881, Achn268671, Achn124851, Achn242161, Achn232651, Achn072101, Achn050731, Achn034551, Achn217961, Achn334481, Achn275461, Achn127491, Achn142391, Achn144781, Achn151901,
Achn249231, Achn250991, Achn062241, Achn223051, Achn327661, Achn255671, Achn379771, Achn059021, Achn187801, Achn315131, Achn336131, Achn371561, Achn196451, Achn016081, Achn337781, Achn228091, Achn279731, Achn122211, Achn387001, Achn377671, Achn379641, Achn351521, Achn220751, Achn026851, Achn208561,
Achn130661, Achn111011, Achn114831, Achn340161, Achn079941, Achn341451, Achn270931, Achn281691, Achn088871, Achn239831, Achn236681, Achn263271, Achn077011, Achn197231, Achn098161, Achn316141, Achn276941, Achn003691, Achn199831, Achn265331, Achn365601, Achn110781, Achn172431, Achn341371, Achn051831,
Achn155431, Achn135121, Achn383671, Achn164181, Achn230441, Achn297541, Achn103101, Achn105871, Achn011101, Achn391051, Achn302081, Achn195161, Achn165901, Achn364921, Achn371421, Achn238611, Achn384621, Achn007201, Achn006981, Achn305161, Achn161781, Achn247091, Achn344101, Achn374311, Achn340291,
Achn214951, Achn271371, Achn348181, Achn267711, Achn210021, Achn026471, Achn355441, Achn261961, Achn341241, Achn302121, Achn381731, Achn213111, Achn319941, Achn063811, Achn286661, Achn001791, Achn069951, Achn253151, Achn283221, Achn193261, Achn199891, Achn139031, Achn019211, Achn325031, Achn115131,
Achn204651, Achn210331, Achn265281, Achn191561, Achn102121, Achn182261, Achn360901, Achn062821, Achn065151, Achn148191, Achn150741, Achn057171, Achn054631, Achn040411, Achn323351, Achn268931, Achn182321, Achn078331, Achn277791, Achn378151, Achn331041, Achn332451, Achn274521, Achn267101, Achn344371,
Achn332941, Achn084971, Achn001651, Achn166451, Achn380091, Achn215621, Achn369631, Achn265411, Achn037451, Achn123791, Achn043361, Achn062411, Achn007681, Achn201201, Achn178591, Achn079541, Achn187981, Achn370291, Achn302681, Achn123211, Achn223741, Achn257721, Achn114471, Achn343781, Achn210891,
Achn285471, Achn250081, Achn089101, Achn308791, Achn019111, Achn035981, Achn266081, Achn153041, Achn096641, Achn127581, Achn177241, Achn370621, Achn047441, Achn344711, Achn135251, Achn238431, Achn056551, Achn342861, Achn099431, Achn124861, Achn035481, Achn058281, Achn306921, Achn117771, Achn274371,
Achn147841, Achn023021, Achn189341, Achn384971, Achn309551, Achn166471, Achn359551, Achn015601, Achn114291, Achn251221, Achn346651, Achn382131, Achn384531, Achn299611, Achn245271, Achn120651, Achn009501, Achn094451, Achn149641, Achn340661, Achn280841, Achn234101, Achn015721, Achn055561, Achn267841,
Achn175951, Achn323281, Achn158441, Achn139831, Achn380331, Achn153951, Achn362911, Achn292111, Achn358061, Achn208931, Achn140661, Achn221841, Achn191411, Achn362401, Achn268861, Achn061281, Achn270701, Achn383951, Achn147891, Achn212951, Achn225111, Achn209621, Achn356121, Achn147621, Achn262641,
Achn264721, Achn158821, Achn287591, Achn287571, Achn327981, Achn048291, Achn013291, Achn177411, Achn136351, Achn318411, Achn302451, Achn343351, Achn012881, Achn100961, Achn038121, Achn288591, Achn106631, Achn075711, Achn072891, Achn111861, Achn003211, Achn198771, Achn173421, Achn261291, Achn026281,
Achn347891, Achn036961, Achn147341, Achn158001, Achn015751, Achn299911, Achn138921, Achn389851, Achn161921, Achn195881, Achn347451, Achn265911, Achn254171, Achn127721, Achn389711, Achn080511, Achn189051, Achn108111, Achn291651, Achn371891, Achn180441, Achn232491, Achn103401, Achn035041, Achn300091,
Achn350541, Achn213311, Achn039871, Achn121591, Achn233731, Achn334251, Achn004061, Achn268821, Achn178441, Achn219281, Achn265071, Achn205151, Achn336221, Achn292341, Achn329131, Achn077271, Achn152501, Achn266041, Achn046391, Achn121091, Achn014411, Achn183071, Achn242541, Achn371081, Achn209841,
Achn301821, Achn360641, Achn075391, Achn118091, Achn155721, Achn317651, Achn154571, Achn348961, Achn128071, Achn161221, Achn048661, Achn002231, Achn311991, Achn213831, Achn328621, Achn125531, Achn005411, Achn377661, Achn332751, Achn326161, Achn013981, Achn191051, Achn229411, Achn232551, Achn335331,
Achn019871, Achn190521, Achn305811, Achn309571, Achn053971, Achn313211, Achn303301, Achn329431, Achn160501, Achn374411, Achn033041, Achn291121, Achn285171, Achn037961, Achn269371, Achn256671, Achn255401, Achn157401, Achn246091, Achn329281, Achn248091, Achn091381, Achn271201, Achn204901, Achn225441,
Achn116381, Achn022771, Achn036181, Achn215841, Achn081521, Achn200711, Achn292161, Achn252951, Achn158271, Achn345991, Achn116471, Achn126171, Achn111001, Achn144421, Achn387291, Achn047831, Achn200951, Achn107081, Achn083461, Achn200741, Achn127391, Achn116761, Achn064541, Achn196041, Achn355821,
Achn020681, Achn010921, Achn238341, Achn387731, Achn262771, Achn183211, Achn175171, Achn268591, Achn158721, Achn196821, Achn344741, Achn236931, Achn294681, Achn345841, Achn229291, Achn131071, Achn059731, Achn070331, Achn023281, Achn383491, Achn213251, Achn293501, Achn055161, Achn062431, Achn057201,
Achn012491, Achn141091, Achn319441, Achn347401, Achn056961, Achn346451, Achn187391, Achn168581, Achn235021, Achn125951, Achn154461, Achn003751, Achn302021, Achn364781, Achn002531, Achn224231, Achn242991, Achn169201, Achn026691, Achn313511, Achn134001, Achn318801, Achn000811, Achn090421, Achn043071,
Achn083751, Achn243071, Achn121681, Achn068521, Achn237101, Achn345781, Achn200911, Achn316511, Achn064421, Achn347801, Achn352131, Achn179441, Achn108691, Achn331801, Achn105891, Achn019361, Achn070941, Achn108711, Achn148371, Achn172481, Achn049881, Achn173091, Achn089191, Achn191741, Achn275091,
Achn230941, Achn106761, Achn307141, Achn038701, Achn321231, Achn205671, Achn098701, Achn307351, Achn251291, Achn122331, Achn088281, Achn202531, Achn133901, Achn179941, Achn049401, Achn175381, Achn311901, Achn143531, Achn047331, Achn266361, Achn375791, Achn076891, Achn156811, Achn211131, Achn118991,
Achn132071, Achn127121, Achn233301, Achn240441, Achn303221, Achn234411, Achn338601, Achn166171, Achn006271, Achn244971, Achn313451, Achn017321, Achn300641, Achn248511, Achn194031, Achn173831, Achn384171, Achn140361, Achn139121, Achn377911, Achn030121, Achn098491, Achn229041, Achn161961, Achn138711,
Achn318331, Achn338641, Achn326781, Achn128931, Achn146001, Achn337421, Achn252751, Achn270551, Achn259481, Achn281511, Achn209541, Achn186411, Achn126251, Achn176591, Achn244351, Achn287141, Achn201901, Achn310351, Achn103901, Achn080301, Achn225071, Achn271651, Achn240971, Achn281301, Achn139191,
Achn294311, Achn376041, Achn046401, Achn256881, Achn264291, Achn321861, Achn358251, Achn176681, Achn131131, Achn144601, Achn054721, Achn163781, Achn215361, Achn108021, Achn283791, Achn360761, Achn064801, Achn303981, Achn113541, Achn090101, Achn163361, Achn214611, Achn024041, Achn377041, Achn066901,
Achn347701, Achn308741, Achn371771, Achn374271, Achn323231, Achn022491, Achn328101, Achn201991, Achn132541, Achn224051, Achn354691, Achn037201, Achn001961, Achn377141, Achn218081, Achn109571, Achn346221, Achn118061, Achn380081, Achn011131, Achn379401, Achn250731, Achn001111, Achn015531, Achn188191,
Achn054611, Achn060811, Achn287461, Achn163271, Achn017941, Achn003331, Achn051851, Achn267311, Achn151581, Achn262421, Achn285371, Achn250581, Achn256771, Achn004301, Achn327061, Achn047821, Achn050211, Achn384111, Achn217921, Achn390121, Achn372701, Achn029241, Achn132111, Achn004231, Achn204751,
Achn076961, Achn374781, Achn303731, Achn214301, Achn361511, Achn133781, Achn241681, Achn358541, Achn183991, Achn288731, Achn056131, Achn082391, Achn377311, Achn356701, Achn083381, Achn152631, Achn072091, Achn342981, Achn333131, Achn017551, Achn044551, Achn367621, Achn215831, Achn080581, Achn286611,
Achn348691, Achn147951, Achn157481, Achn102271, Achn234051, Achn277951, Achn379481, Achn103141, Achn360211, Achn347111, Achn094411, Achn264091, Achn007731, Achn072531, Achn378171, Achn237571, Achn386321, Achn011511, Achn372431, Achn155031, Achn204691, Achn334151, Achn317421, Achn318601, Achn174441,
Achn383941, Achn261301, Achn381501, Achn147421, Achn338931, Achn383801, Achn168011, Achn103771, Achn299131, Achn318951, Achn096541, Achn069831, Achn248271, Achn094631, Achn082151, Achn141921, Achn266631, Achn167541, Achn055801, Achn365181, Achn048531, Achn108401, Achn087751, Achn333311, Achn114391,
Achn117541, Achn232301, Achn337351, Achn193031, Achn069801, Achn322341, Achn159361, Achn232711, Achn248151, Achn138691, Achn367961, Achn049141, Achn031791, Achn006841, Achn074541, Achn208831, Achn264461, Achn003821, Achn025161, Achn357721, Achn225601, Achn185301, Achn165551, Achn111321, Achn111351,
Achn025031, Achn222371, Achn035311, Achn258011, Achn205161, Achn360481, Achn388771, Achn064511, Achn127381, Achn086351, Achn279431, Achn223661, Achn094001, Achn105211, Achn098461, Achn076281, Achn041931, Achn007441, Achn036341, Achn285761, Achn312921, Achn208461, Achn106731, Achn062091, Achn276901,
Achn280801, Achn019001, Achn326761, Achn026781, Achn141361, Achn093201, Achn083051, Achn310901, Achn170601, Achn375621, Achn182081, Achn063231, Achn078411, Achn320581, Achn336201, Achn029711, Achn164751, Achn163991, Achn355471, Achn066191, Achn066361, Achn361591, Achn360661, Achn183431, Achn307011,
Achn073861, Achn379491, Achn019021, Achn097821, Achn243361, Achn011661, Achn330831, Achn133351, Achn068411, Achn318251, Achn290831, Achn322841
